N-acetylneuraminate metabolism in Streptomyces zhaozhouensis

Class: Amino-sugar metabolism. Proteins placed by automatic annotation (unreviewed entries).

Member: N-acylneuraminate cytidylyltransferase (EC 2.7.7.43). Genes: SAMN06297387_104181 (A0A286DTP2)
  an N-acylneuraminate + CTP = a CMP-N-acyl-beta-neuraminate + diphosphate [RHEA:11344]
